Organism: Kalanchoe marnieriana
Source: PlantRegMap (part 1 of 2)
Method: promoter scan with the factor's binding motif, no further support

Genes with the motif in their promoter (2995):
Kalax.0421s0019, Kalax.0022s0095, Kalax.0957s0012, Kalax.0009s0233, Kalax.0047s0096, Kalax.0117s0045, Kalax.0006s0010, Kalax.0020s0068, Kalax.0155s0028, Kalax.0095s0055, Kalax.0120s0061, Kalax.0018s0101, Kalax.0258s0014, Kalax.0237s0047, Kalax.0015s0027, Kalax.1518s0004, Kalax.0420s0015, Kalax.0065s0109, Kalax.0284s0033, Kalax.0008s0146, Kalax.0609s0011, Kalax.0122s0029, Kalax.0127s0073, Kalax.0015s0064, Kalax.0099s0010,
Kalax.0561s0014, Kalax.0024s0098, Kalax.0437s0014, Kalax.0102s0079, Kalax.0268s0052, Kalax.0130s0091, Kalax.1098s0002, Kalax.1086s0007, Kalax.1087s0001, Kalax.0061s0001, Kalax.0648s0006, Kalax.0121s0021, Kalax.0601s0010, Kalax.0003s0211, Kalax.0057s0110, Kalax.0297s0054, Kalax.0773s0028, Kalax.1196s0001, Kalax.0145s0035, Kalax.0091s0062, Kalax.0480s0022, Kalax.0055s0034, Kalax.0062s0048, Kalax.0601s0023, Kalax.0061s0072,
Kalax.1114s0007, Kalax.0481s0027, Kalax.0009s0194, Kalax.0309s0007, Kalax.0721s0009, Kalax.0439s0049, Kalax.0103s0069, Kalax.0281s0044, Kalax.0560s0007, Kalax.0216s0032, Kalax.0003s0063, Kalax.0189s0030, Kalax.0489s0012, Kalax.0042s0116, Kalax.0139s0068, Kalax.0939s0010, Kalax.0122s0025, Kalax.0133s0021, Kalax.0008s0192, Kalax.0149s0020, Kalax.0031s0077, Kalax.0015s0129, Kalax.0001s0165, Kalax.0387s0042, Kalax.0021s0071,
Kalax.0016s0196, Kalax.0971s0001, Kalax.0090s0005, Kalax.0068s0013, Kalax.0031s0146, Kalax.0051s0100, Kalax.0470s0029, Kalax.0051s0004, Kalax.0027s0108, Kalax.1086s0004, Kalax.0980s0002, Kalax.0156s0009, Kalax.0707s0019, Kalax.0966s0002, Kalax.0303s0008, Kalax.0593s0005, Kalax.0100s0037, Kalax.0046s0039, Kalax.0095s0075, Kalax.0279s0003, Kalax.0871s0002, Kalax.0889s0012, Kalax.0826s0016, Kalax.0225s0001, Kalax.0191s0042,
Kalax.0568s0014, Kalax.0564s0004, Kalax.0730s0004, Kalax.0144s0006, Kalax.0469s0022, Kalax.0387s0045, Kalax.0029s0167, Kalax.0890s0003, Kalax.0279s0036, Kalax.0001s0207, Kalax.0233s0059, Kalax.0036s0162, Kalax.0371s0050, Kalax.0229s0009, Kalax.0144s0066, Kalax.0026s0094, Kalax.0144s0045, Kalax.0064s0055, Kalax.0115s0058, Kalax.0005s0223, Kalax.0925s0006, Kalax.0022s0145, Kalax.0836s0017, Kalax.0279s0055, Kalax.0917s0014,
Kalax.0252s0003, Kalax.0055s0139, Kalax.0039s0165, Kalax.0538s0011, Kalax.0030s0126, Kalax.0529s0027, Kalax.0058s0105, Kalax.0197s0035, Kalax.0134s0030, Kalax.0275s0016, Kalax.0048s0064, Kalax.0404s0006, Kalax.0035s0102, Kalax.0601s0012, Kalax.0452s0023, Kalax.0110s0036, Kalax.0031s0106, Kalax.0022s0125, Kalax.0678s0016, Kalax.0313s0022, Kalax.0096s0090, Kalax.0641s0011, Kalax.0136s0099, Kalax.0103s0033, Kalax.0896s0003,
Kalax.0742s0010, Kalax.1142s0015, Kalax.0056s0154, Kalax.0305s0038, Kalax.0262s0018, Kalax.0064s0069, Kalax.0431s0022, Kalax.0038s0142, Kalax.0076s0018, Kalax.0222s0026, Kalax.0914s0003, Kalax.0262s0040, Kalax.0121s0022, Kalax.0792s0001, Kalax.0145s0038, Kalax.0460s0026, Kalax.0259s0034, Kalax.0082s0082, Kalax.0221s0031, Kalax.0162s0092, Kalax.0750s0005, Kalax.0371s0041, Kalax.0010s0153, Kalax.0580s0024, Kalax.0159s0024,
Kalax.0771s0004, Kalax.0238s0012, Kalax.0379s0014, Kalax.0021s0002, Kalax.0267s0001, Kalax.0513s0029, Kalax.0068s0002, Kalax.1016s0009, Kalax.0253s0059, Kalax.0003s0092, Kalax.0907s0014, Kalax.0089s0032, Kalax.0226s0035, Kalax.0029s0008, Kalax.0351s0031, Kalax.0020s0110, Kalax.0199s0068, Kalax.0025s0062, Kalax.0109s0061, Kalax.0072s0027, Kalax.0038s0102, Kalax.0990s0010, Kalax.0315s0009, Kalax.0964s0011, Kalax.0171s0020,
Kalax.1454s0005, Kalax.0027s0127, Kalax.0002s0243, Kalax.0197s0003, Kalax.0429s0003, Kalax.0429s0018, Kalax.0027s0086, Kalax.0401s0010, Kalax.0218s0079, Kalax.0014s0108, Kalax.0530s0002, Kalax.0604s0003, Kalax.0131s0083, Kalax.0184s0028, Kalax.0459s0026, Kalax.0017s0126, Kalax.0271s0039, Kalax.0015s0002, Kalax.0344s0009, Kalax.0078s0040, Kalax.0003s0126, Kalax.0171s0015, Kalax.0022s0198, Kalax.0979s0008, Kalax.1359s0004,
Kalax.0024s0097, Kalax.0720s0005, Kalax.0063s0123, Kalax.0299s0012, Kalax.0021s0131, Kalax.0052s0091, Kalax.0658s0007, Kalax.0319s0049, Kalax.0422s0005, Kalax.0567s0021, Kalax.0026s0184, Kalax.0156s0047, Kalax.0139s0015, Kalax.0565s0013, Kalax.0008s0032, Kalax.0439s0035, Kalax.0335s0037, Kalax.0042s0088, Kalax.0596s0032, Kalax.0104s0039, Kalax.0011s0155, Kalax.0034s0161, Kalax.0205s0061, Kalax.0028s0023, Kalax.0056s0030,
Kalax.0410s0040, Kalax.1065s0007, Kalax.0447s0005, Kalax.0341s0016, Kalax.1027s0004, Kalax.0994s0001, Kalax.1294s0003, Kalax.0256s0051, Kalax.0009s0127, Kalax.0108s0067, Kalax.0298s0035, Kalax.0412s0015, Kalax.0399s0005, Kalax.0228s0032, Kalax.0307s0006, Kalax.0501s0013, Kalax.0591s0013, Kalax.0146s0025, Kalax.0234s0067, Kalax.0170s0038, Kalax.0172s0070, Kalax.0059s0072, Kalax.0088s0026, Kalax.0171s0050, Kalax.0182s0003,
Kalax.0026s0160, Kalax.0596s0004, Kalax.0169s0053, Kalax.0548s0005, Kalax.0754s0016, Kalax.0150s0016, Kalax.0251s0031, Kalax.0349s0007, Kalax.0012s0160, Kalax.0100s0038, Kalax.0381s0007, Kalax.0147s0038, Kalax.0328s0021, Kalax.0041s0069, Kalax.0255s0049, Kalax.0323s0004, Kalax.0414s0034, Kalax.0598s0026, Kalax.1282s0002, Kalax.0030s0110, Kalax.0103s0029, Kalax.1154s0005, Kalax.0091s0047, Kalax.0037s0030, Kalax.0450s0026,
Kalax.0497s0015, Kalax.0569s0014, Kalax.0763s0002, Kalax.0042s0014, Kalax.2357s0001, Kalax.0442s0025, Kalax.0559s0010, Kalax.1064s0003, Kalax.0038s0003, Kalax.0652s0002, Kalax.0114s0069, Kalax.1067s0004, Kalax.0091s0063, Kalax.0025s0027, Kalax.0633s0014, Kalax.0005s0231, Kalax.0768s0004, Kalax.0013s0253, Kalax.0011s0021, Kalax.0943s0017, Kalax.0019s0028, Kalax.0172s0015, Kalax.0638s0017, Kalax.0341s0002, Kalax.0049s0076,
Kalax.1531s0002, Kalax.0360s0042, Kalax.0028s0094, Kalax.0107s0077, Kalax.0711s0017, Kalax.0095s0090, Kalax.0122s0045, Kalax.0279s0001, Kalax.0266s0040, Kalax.0565s0024, Kalax.0192s0035, Kalax.0646s0014, Kalax.0519s0011, Kalax.0105s0055, Kalax.0945s0014, Kalax.0036s0054, Kalax.0681s0014, Kalax.0241s0020, Kalax.0056s0098, Kalax.0122s0052, Kalax.0223s0033, Kalax.0011s0150, Kalax.1068s0015, Kalax.0585s0002, Kalax.0568s0040,
Kalax.0133s0012, Kalax.0089s0036, Kalax.0035s0059, Kalax.0088s0071, Kalax.0004s0332, Kalax.0447s0015, Kalax.1205s0001, Kalax.0025s0119, Kalax.0008s0014, Kalax.0128s0046, Kalax.1113s0004, Kalax.0280s0031, Kalax.0258s0037, Kalax.0079s0031, Kalax.0022s0069, Kalax.0333s0056, Kalax.0073s0037, Kalax.0087s0021, Kalax.0622s0030, Kalax.0382s0036, Kalax.0228s0005, Kalax.0327s0056, Kalax.0373s0042, Kalax.0354s0024, Kalax.0159s0028,
Kalax.0067s0068, Kalax.0004s0130, Kalax.0862s0013, Kalax.0933s0008, Kalax.0118s0059, Kalax.1302s0007, Kalax.0009s0109, Kalax.0709s0011, Kalax.0568s0037, Kalax.0020s0133, Kalax.0690s0001, Kalax.0199s0038, Kalax.1076s0001, Kalax.0007s0184, Kalax.0205s0063, Kalax.0216s0058, Kalax.0019s0141, Kalax.0011s0017, Kalax.0208s0003, Kalax.0357s0024, Kalax.0044s0127, Kalax.0002s0058, Kalax.0287s0042, Kalax.0322s0027, Kalax.0061s0136,
Kalax.0005s0303, Kalax.0235s0041, Kalax.0488s0006, Kalax.0288s0017, Kalax.1849s0003, Kalax.0337s0001, Kalax.0837s0017, Kalax.0131s0060, Kalax.0873s0014, Kalax.0064s0085, Kalax.0020s0051, Kalax.0392s0014, Kalax.0611s0019, Kalax.0281s0039, Kalax.0407s0015, Kalax.0365s0027, Kalax.0263s0030, Kalax.0039s0162, Kalax.0611s0020, Kalax.0336s0006, Kalax.0085s0018, Kalax.0211s0029, Kalax.0020s0029, Kalax.0091s0100, Kalax.0036s0165,
Kalax.0865s0020, Kalax.1830s0001, Kalax.0326s0011, Kalax.0040s0014, Kalax.0100s0094, Kalax.0009s0117, Kalax.0152s0011, Kalax.0132s0030, Kalax.0503s0010, Kalax.0973s0009, Kalax.0004s0242, Kalax.0983s0002, Kalax.0063s0124, Kalax.0152s0046, Kalax.0756s0002, Kalax.0405s0005, Kalax.0056s0055, Kalax.0047s0061, Kalax.0218s0036, Kalax.0149s0065, Kalax.0218s0047, Kalax.0092s0095, Kalax.0055s0050, Kalax.0253s0010, Kalax.0392s0026,
Kalax.0195s0081, Kalax.0004s0106, Kalax.1733s0001, Kalax.0173s0016, Kalax.0316s0047, Kalax.0842s0007, Kalax.0006s0052, Kalax.0241s0040, Kalax.0409s0018, Kalax.0002s0118, Kalax.0036s0157, Kalax.0406s0009, Kalax.0306s0008, Kalax.0018s0025, Kalax.0115s0051, Kalax.0710s0027, Kalax.0543s0031, Kalax.0527s0006, Kalax.0362s0014, Kalax.0020s0025, Kalax.0234s0035, Kalax.0290s0020, Kalax.0053s0024, Kalax.0471s0022, Kalax.0719s0002,
Kalax.0654s0001, Kalax.0346s0024, Kalax.0161s0050, Kalax.0133s0033, Kalax.0028s0102, Kalax.0065s0053, Kalax.0406s0005, Kalax.0722s0008, Kalax.0072s0064, Kalax.0345s0038, Kalax.0278s0040, Kalax.0847s0020, Kalax.0159s0063, Kalax.0254s0026, Kalax.0749s0002, Kalax.0063s0134, Kalax.0034s0116, Kalax.0156s0044, Kalax.0540s0008, Kalax.0197s0030, Kalax.0057s0023, Kalax.0116s0019, Kalax.0186s0006, Kalax.0192s0018, Kalax.0279s0012,
Kalax.1096s0010, Kalax.0215s0062, Kalax.0204s0062, Kalax.0576s0013, Kalax.0078s0043, Kalax.0311s0028, Kalax.0389s0026, Kalax.0047s0072, Kalax.0627s0011, Kalax.1268s0004, Kalax.0143s0069, Kalax.0295s0029, Kalax.0197s0025, Kalax.0778s0018, Kalax.0163s0029, Kalax.0110s0039, Kalax.0014s0191, Kalax.0547s0002, Kalax.0293s0012, Kalax.0371s0008, Kalax.0196s0071, Kalax.0721s0007, Kalax.0052s0068, Kalax.0529s0021, Kalax.0061s0027,
Kalax.1199s0007, Kalax.0182s0020, Kalax.1924s0003, Kalax.0002s0203, Kalax.1649s0001, Kalax.0887s0016, Kalax.0568s0029, Kalax.0226s0010, Kalax.0201s0044, Kalax.1076s0002, Kalax.0167s0047, Kalax.0866s0001, Kalax.0564s0005, Kalax.0031s0093, Kalax.1001s0006, Kalax.0256s0011, Kalax.0720s0006, Kalax.0522s0035, Kalax.0653s0019, Kalax.0183s0033, Kalax.0421s0001, Kalax.0124s0066, Kalax.0281s0001, Kalax.0998s0006, Kalax.0164s0101,
Kalax.0201s0046, Kalax.0100s0101, Kalax.0973s0011, Kalax.0012s0173, Kalax.0149s0057, Kalax.0160s0016, Kalax.0366s0031, Kalax.0453s0024, Kalax.0258s0066, Kalax.0504s0003, Kalax.0411s0007, Kalax.0025s0091, Kalax.0341s0037, Kalax.0105s0045, Kalax.0090s0003, Kalax.1347s0003, Kalax.0163s0024, Kalax.1107s0005, Kalax.0116s0009, Kalax.0542s0008, Kalax.0541s0035, Kalax.0105s0034, Kalax.0286s0043, Kalax.0287s0043, Kalax.1719s0001,
Kalax.0108s0011, Kalax.0260s0002, Kalax.0558s0012, Kalax.0222s0010, Kalax.0644s0011, Kalax.0773s0025, Kalax.1210s0006, Kalax.0025s0065, Kalax.0182s0045, Kalax.0458s0012, Kalax.0324s0012, Kalax.0163s0040, Kalax.0314s0030, Kalax.0150s0037, Kalax.1040s0011, Kalax.0267s0032, Kalax.0168s0017, Kalax.0303s0043, Kalax.0358s0009, Kalax.0522s0020, Kalax.0997s0006, Kalax.0082s0091, Kalax.0137s0005, Kalax.0262s0008, Kalax.0068s0084,
Kalax.1289s0004, Kalax.0092s0094, Kalax.0146s0027, Kalax.0312s0026, Kalax.0287s0020, Kalax.0411s0013, Kalax.1600s0002, Kalax.0095s0089, Kalax.0287s0006, Kalax.0725s0004, Kalax.0536s0021, Kalax.1623s0001, Kalax.0150s0049, Kalax.0083s0028, Kalax.0069s0097, Kalax.0327s0045, Kalax.0178s0053, Kalax.0011s0186, Kalax.0045s0119, Kalax.0113s0017, Kalax.0016s0144, Kalax.0019s0057, Kalax.0004s0329, Kalax.0002s0045, Kalax.0174s0025,
Kalax.0521s0003, Kalax.0578s0010, Kalax.1173s0001, Kalax.0426s0025, Kalax.0238s0057, Kalax.0056s0087, Kalax.0277s0017, Kalax.0034s0028, Kalax.1314s0008, Kalax.0008s0068, Kalax.0529s0030, Kalax.0119s0008, Kalax.0181s0061, Kalax.0591s0011, Kalax.0031s0105, Kalax.0214s0047, Kalax.1060s0003, Kalax.1169s0004, Kalax.0091s0064, Kalax.1278s0002, Kalax.0836s0007, Kalax.0625s0005, Kalax.0015s0024, Kalax.0277s0038, Kalax.0493s0018,
Kalax.0034s0181, Kalax.1206s0009, Kalax.0132s0029, Kalax.0011s0042, Kalax.0217s0023, Kalax.0028s0146, Kalax.0418s0011, Kalax.0273s0026, Kalax.0174s0017, Kalax.0171s0037, Kalax.0020s0075, Kalax.0076s0080, Kalax.0213s0041, Kalax.0560s0018, Kalax.0098s0004, Kalax.0461s0003, Kalax.0353s0021, Kalax.0346s0015, Kalax.0409s0036, Kalax.0089s0099, Kalax.0081s0104, Kalax.0061s0074, Kalax.0378s0008, Kalax.0177s0074, Kalax.0088s0016,
Kalax.0101s0015, Kalax.0393s0034, Kalax.0270s0031, Kalax.0189s0025, Kalax.1104s0002, Kalax.0055s0116, Kalax.0029s0067, Kalax.0039s0060, Kalax.0201s0036, Kalax.0382s0008, Kalax.0520s0008, Kalax.0197s0020, Kalax.1399s0007, Kalax.0843s0009, Kalax.0158s0040, Kalax.0036s0130, Kalax.0380s0019, Kalax.0837s0005, Kalax.0464s0028, Kalax.0280s0045, Kalax.0437s0041, Kalax.1904s0001, Kalax.0192s0003, Kalax.0255s0003, Kalax.1832s0002,
Kalax.1530s0002, Kalax.0653s0027, Kalax.0005s0300, Kalax.0356s0008, Kalax.0560s0003, Kalax.0033s0043, Kalax.0002s0274, Kalax.0783s0012, Kalax.0034s0137, Kalax.1018s0004, Kalax.0453s0019, Kalax.0112s0059, Kalax.0833s0002, Kalax.0458s0020, Kalax.0491s0027, Kalax.0167s0038, Kalax.0948s0002, Kalax.0471s0001, Kalax.0520s0005, Kalax.0005s0297, Kalax.0038s0002, Kalax.0033s0056, Kalax.1246s0005, Kalax.0487s0014, Kalax.0939s0011,
Kalax.0061s0127, Kalax.0043s0078, Kalax.0135s0060, Kalax.0323s0008, Kalax.0221s0004, Kalax.0038s0113, Kalax.0563s0020, Kalax.0632s0002, Kalax.0030s0149, Kalax.0062s0086, Kalax.0093s0038, Kalax.0598s0006, Kalax.0038s0005, Kalax.0445s0023, Kalax.0055s0115, Kalax.0042s0127, Kalax.0583s0004, Kalax.0077s0009, Kalax.0099s0006, Kalax.0136s0024, Kalax.0407s0047, Kalax.0366s0010, Kalax.0805s0014, Kalax.0014s0123, Kalax.0244s0036,
Kalax.1458s0003, Kalax.0085s0093, Kalax.0324s0020, Kalax.0018s0166, Kalax.1575s0005, Kalax.0962s0002, Kalax.0048s0113, Kalax.0043s0059, Kalax.0018s0187, Kalax.0667s0004, Kalax.0019s0058, Kalax.0030s0017, Kalax.0021s0130, Kalax.1028s0014, Kalax.0044s0018, Kalax.0048s0072, Kalax.1159s0002, Kalax.0003s0292, Kalax.0423s0031, Kalax.0136s0110, Kalax.0559s0023, Kalax.2094s0001, Kalax.0377s0048, Kalax.1264s0005, Kalax.0086s0080,
Kalax.0186s0054, Kalax.0019s0077, Kalax.1211s0004, Kalax.1001s0002, Kalax.0057s0145, Kalax.0034s0108, Kalax.0435s0011, Kalax.0555s0030, Kalax.0039s0117, Kalax.0238s0025, Kalax.1209s0009, Kalax.0465s0021, Kalax.0444s0027, Kalax.0023s0042, Kalax.0825s0001, Kalax.0814s0001, Kalax.0445s0011, Kalax.0271s0032, Kalax.0859s0003, Kalax.0410s0008, Kalax.0067s0127, Kalax.0186s0064, Kalax.0672s0025, Kalax.0387s0052, Kalax.0741s0004,
Kalax.0208s0017, Kalax.0055s0004, Kalax.0315s0037, Kalax.0122s0021, Kalax.0571s0006, Kalax.0048s0007, Kalax.0502s0035, Kalax.0714s0006, Kalax.0773s0010, Kalax.0053s0047, Kalax.0013s0230, Kalax.1419s0002, Kalax.0113s0025, Kalax.0005s0044, Kalax.0749s0015, Kalax.0229s0040, Kalax.0057s0113, Kalax.0183s0062, Kalax.0502s0008, Kalax.0872s0008, Kalax.0163s0037, Kalax.0037s0054, Kalax.0513s0015, Kalax.0607s0012, Kalax.1313s0003,
Kalax.0133s0057, Kalax.0632s0018, Kalax.0114s0061, Kalax.0154s0049, Kalax.0019s0168, Kalax.0013s0086, Kalax.0046s0010, Kalax.0039s0166, Kalax.0056s0148, Kalax.0017s0067, Kalax.0109s0050, Kalax.0012s0113, Kalax.0039s0148, Kalax.0041s0033, Kalax.0560s0023, Kalax.1579s0003, Kalax.0608s0033, Kalax.0252s0021, Kalax.0194s0027, Kalax.0284s0045, Kalax.0740s0010, Kalax.1432s0002, Kalax.0301s0024, Kalax.0130s0013, Kalax.1849s0002,
Kalax.0007s0052, Kalax.0106s0019, Kalax.0012s0215, Kalax.0235s0010, Kalax.0039s0037, Kalax.0446s0023, Kalax.0104s0089, Kalax.0007s0129, Kalax.0294s0038, Kalax.0658s0022, Kalax.0028s0074, Kalax.0091s0095, Kalax.0070s0018, Kalax.0013s0068, Kalax.0633s0004, Kalax.0164s0005, Kalax.0166s0063, Kalax.0119s0031, Kalax.1675s0001, Kalax.0138s0042, Kalax.0067s0031, Kalax.0645s0004, Kalax.0173s0030, Kalax.0849s0003, Kalax.0022s0067,
Kalax.0610s0002, Kalax.0180s0051, Kalax.0117s0008, Kalax.0277s0020, Kalax.1347s0001, Kalax.0020s0006, Kalax.0075s0073, Kalax.0502s0021, Kalax.0026s0013, Kalax.0118s0028, Kalax.0409s0012, Kalax.0048s0013, Kalax.0508s0009, Kalax.0013s0060, Kalax.0130s0027, Kalax.0051s0093, Kalax.0363s0039, Kalax.0067s0058, Kalax.0320s0040, Kalax.0032s0148, Kalax.0234s0011, Kalax.0074s0071, Kalax.1216s0005, Kalax.0061s0120, Kalax.0462s0012,
Kalax.0247s0040, Kalax.0588s0025, Kalax.0816s0005, Kalax.0142s0078, Kalax.0075s0033, Kalax.0015s0190, Kalax.0099s0068, Kalax.0740s0007, Kalax.1910s0001, Kalax.0433s0001, Kalax.0273s0024, Kalax.0726s0020, Kalax.0189s0022, Kalax.0399s0040, Kalax.0034s0035, Kalax.0887s0003, Kalax.0596s0007, Kalax.0015s0110, Kalax.0363s0040, Kalax.0108s0068, Kalax.0076s0001, Kalax.0347s0017, Kalax.0006s0064, Kalax.0220s0043, Kalax.1207s0005,
Kalax.0018s0097, Kalax.1910s0002, Kalax.0140s0045, Kalax.1175s0003, Kalax.0162s0031, Kalax.0548s0013, Kalax.0277s0045, Kalax.0035s0131, Kalax.0256s0014, Kalax.0289s0044, Kalax.0349s0006, Kalax.0872s0005, Kalax.0176s0010, Kalax.1184s0008, Kalax.0112s0046, Kalax.0053s0087, Kalax.0031s0097, Kalax.0453s0034, Kalax.0345s0036, Kalax.0277s0029, Kalax.0491s0011, Kalax.0177s0054, Kalax.0389s0015, Kalax.0064s0071, Kalax.0041s0144,
Kalax.0086s0042, Kalax.0005s0023, Kalax.0022s0108, Kalax.0901s0012, Kalax.0016s0088, Kalax.0355s0026, Kalax.0253s0062, Kalax.0049s0085, Kalax.0004s0016, Kalax.0050s0014, Kalax.0201s0045, Kalax.0278s0009, Kalax.0654s0009, Kalax.0002s0042, Kalax.0027s0164, Kalax.0002s0112, Kalax.0777s0011, Kalax.0014s0190, Kalax.0062s0026, Kalax.1289s0002, Kalax.1206s0007, Kalax.0104s0048, Kalax.0405s0010, Kalax.0039s0093, Kalax.0114s0014,
Kalax.0481s0002, Kalax.1261s0010, Kalax.0051s0061, Kalax.1183s0006, Kalax.0033s0080, Kalax.0834s0002, Kalax.0093s0056, Kalax.0054s0084, Kalax.0066s0022, Kalax.1008s0011, Kalax.0004s0278, Kalax.0103s0094, Kalax.0226s0040, Kalax.0471s0005, Kalax.0107s0094, Kalax.0345s0055, Kalax.0004s0178, Kalax.0070s0083, Kalax.0067s0126, Kalax.0378s0007, Kalax.0003s0186, Kalax.0857s0014, Kalax.0015s0048, Kalax.1103s0004, Kalax.0474s0025,
Kalax.0478s0018, Kalax.0827s0002, Kalax.0565s0031, Kalax.0193s0048, Kalax.0653s0028, Kalax.0181s0008, Kalax.0105s0009, Kalax.0136s0067, Kalax.1448s0001, Kalax.0778s0004, Kalax.0297s0001, Kalax.0333s0054, Kalax.0329s0001, Kalax.0110s0068, Kalax.0085s0015, Kalax.0369s0010, Kalax.0006s0259, Kalax.0043s0092, Kalax.0116s0067, Kalax.0064s0068, Kalax.0096s0020, Kalax.0232s0040, Kalax.0073s0039, Kalax.1081s0014, Kalax.0390s0022,
Kalax.0347s0036, Kalax.0091s0089, Kalax.0975s0008, Kalax.0089s0060, Kalax.0336s0028, Kalax.1104s0001, Kalax.0065s0061, Kalax.1094s0004, Kalax.0203s0017, Kalax.0004s0049, Kalax.0003s0129, Kalax.0217s0035, Kalax.0131s0019, Kalax.0102s0015, Kalax.0009s0276, Kalax.0057s0044, Kalax.0803s0004, Kalax.0196s0039, Kalax.0136s0058, Kalax.0161s0032, Kalax.0792s0010, Kalax.0008s0019, Kalax.0372s0011, Kalax.0299s0024, Kalax.0004s0112,
Kalax.0154s0035, Kalax.0627s0018, Kalax.0496s0017, Kalax.0240s0033, Kalax.0041s0123, Kalax.0477s0011, Kalax.0333s0045, Kalax.0260s0003, Kalax.0608s0024, Kalax.0021s0070, Kalax.0325s0004, Kalax.0050s0008, Kalax.0064s0049, Kalax.0432s0022, Kalax.0065s0097, Kalax.0017s0042, Kalax.0146s0048, Kalax.0132s0092, Kalax.0822s0003, Kalax.0022s0160, Kalax.0751s0002, Kalax.0025s0060, Kalax.0347s0019, Kalax.0041s0090, Kalax.0579s0019,
Kalax.0495s0004, Kalax.0091s0107, Kalax.0591s0004, Kalax.0832s0012, Kalax.0016s0169, Kalax.0454s0010, Kalax.0085s0101, Kalax.0079s0030, Kalax.0386s0007, Kalax.0477s0013, Kalax.0038s0164, Kalax.0207s0012, Kalax.0695s0003, Kalax.0012s0194, Kalax.0516s0024, Kalax.0996s0005, Kalax.0775s0017, Kalax.0024s0133, Kalax.0260s0015, Kalax.0013s0044, Kalax.0023s0051, Kalax.0004s0145, Kalax.1512s0003, Kalax.0224s0029, Kalax.0436s0003,
Kalax.0865s0008, Kalax.0485s0006, Kalax.0006s0116, Kalax.0347s0007, Kalax.0179s0059, Kalax.0010s0003, Kalax.0057s0088, Kalax.0237s0030, Kalax.0224s0036, Kalax.1544s0001, Kalax.0656s0004, Kalax.0005s0199, Kalax.0181s0028, Kalax.0044s0063, Kalax.0119s0030, Kalax.0003s0223, Kalax.0972s0004, Kalax.0835s0006, Kalax.0087s0006, Kalax.0029s0051, Kalax.0157s0044, Kalax.0190s0037, Kalax.0258s0033, Kalax.0034s0047, Kalax.0100s0032,
Kalax.0629s0013, Kalax.0236s0063, Kalax.0013s0169, Kalax.0245s0004, Kalax.0106s0050, Kalax.0060s0076, Kalax.0042s0044, Kalax.0126s0032, Kalax.0741s0017, Kalax.1057s0002, Kalax.0959s0007, Kalax.0067s0101, Kalax.0019s0036, Kalax.0193s0038, Kalax.0005s0246, Kalax.0072s0035, Kalax.0032s0056, Kalax.1120s0004, Kalax.0776s0013, Kalax.0644s0023, Kalax.0036s0016, Kalax.0050s0003, Kalax.0209s0042, Kalax.0029s0098, Kalax.0075s0042,
Kalax.0884s0018, Kalax.0510s0033, Kalax.0452s0029, Kalax.1852s0001, Kalax.0127s0013, Kalax.0233s0039, Kalax.0282s0002, Kalax.0427s0013, Kalax.0032s0127, Kalax.0041s0009, Kalax.1182s0014, Kalax.0139s0018, Kalax.0393s0023, Kalax.0645s0007, Kalax.0164s0031, Kalax.0057s0098, Kalax.0911s0018, Kalax.0882s0012, Kalax.0131s0024, Kalax.0451s0038, Kalax.0040s0012, Kalax.0185s0026, Kalax.0509s0031, Kalax.1973s0001, Kalax.0254s0023,
Kalax.0172s0048, Kalax.0061s0041, Kalax.0127s0045, Kalax.0219s0039, Kalax.0237s0015, Kalax.1307s0001, Kalax.0125s0037, Kalax.0109s0063, Kalax.0176s0007, Kalax.0116s0060, Kalax.0477s0003, Kalax.0868s0015, Kalax.0153s0051, Kalax.0409s0037, Kalax.0178s0058, Kalax.0266s0008, Kalax.0054s0015, Kalax.0748s0011, Kalax.0097s0053, Kalax.0034s0122, Kalax.0989s0017, Kalax.0024s0159, Kalax.0109s0052, Kalax.0544s0037, Kalax.0310s0009,
Kalax.0942s0010, Kalax.0608s0027, Kalax.0919s0009, Kalax.0191s0039, Kalax.0041s0138, Kalax.0287s0007, Kalax.1360s0006, Kalax.0056s0025, Kalax.0040s0123, Kalax.0232s0032, Kalax.0402s0045, Kalax.0407s0046, Kalax.0091s0057, Kalax.0036s0159, Kalax.0098s0029, Kalax.0284s0032, Kalax.0717s0008, Kalax.0258s0019, Kalax.0330s0040, Kalax.1157s0005, Kalax.0398s0030, Kalax.0164s0071, Kalax.0326s0027, Kalax.0111s0040, Kalax.0103s0037,
Kalax.0045s0066, Kalax.0227s0010, Kalax.0591s0027, Kalax.0012s0025, Kalax.0783s0022, Kalax.0202s0056, Kalax.0065s0108, Kalax.0073s0024, Kalax.0010s0239, Kalax.0632s0017, Kalax.1109s0007, Kalax.0292s0024, Kalax.0038s0010, Kalax.0182s0008, Kalax.0359s0013, Kalax.0426s0002, Kalax.0215s0048, Kalax.0266s0016, Kalax.0154s0006, Kalax.0375s0034, Kalax.0590s0006, Kalax.0763s0009, Kalax.0072s0008, Kalax.0185s0019, Kalax.0360s0020,
Kalax.0034s0056, Kalax.0568s0039, Kalax.0598s0007, Kalax.0016s0081, Kalax.1221s0002, Kalax.0686s0004, Kalax.0924s0003, Kalax.0353s0013, Kalax.0034s0065, Kalax.1354s0002, Kalax.0573s0022, Kalax.0726s0026, Kalax.0673s0006, Kalax.0073s0001, Kalax.0394s0014, Kalax.0212s0027, Kalax.1572s0001, Kalax.0147s0051, Kalax.0311s0042, Kalax.0025s0008, Kalax.0850s0001, Kalax.0193s0043, Kalax.0005s0228, Kalax.0013s0084, Kalax.0983s0015,
Kalax.0747s0014, Kalax.0018s0092, Kalax.0003s0008, Kalax.0044s0144, Kalax.1021s0011, Kalax.0632s0026, Kalax.0178s0075, Kalax.0451s0047, Kalax.0361s0009, Kalax.0025s0030, Kalax.0269s0047, Kalax.0229s0021, Kalax.0002s0333, Kalax.0028s0029, Kalax.1153s0004, Kalax.0494s0002, Kalax.0001s0067, Kalax.0020s0124, Kalax.0310s0005, Kalax.0320s0002, Kalax.1230s0005, Kalax.0004s0223, Kalax.1103s0001, Kalax.1718s0001, Kalax.0497s0037,
Kalax.0851s0004, Kalax.0082s0011, Kalax.0154s0059, Kalax.0817s0009, Kalax.0758s0014, Kalax.0016s0218, Kalax.0056s0097, Kalax.1028s0003, Kalax.0025s0131, Kalax.0243s0028, Kalax.0178s0084, Kalax.0107s0074, Kalax.1418s0003, Kalax.0251s0023, Kalax.0105s0004, Kalax.0050s0054, Kalax.1392s0002, Kalax.0953s0003, Kalax.0162s0042, Kalax.0786s0005, Kalax.0304s0024, Kalax.0437s0002, Kalax.0279s0010, Kalax.0451s0029, Kalax.0300s0051,
Kalax.1023s0005, Kalax.0297s0012, Kalax.0543s0034, Kalax.0559s0013, Kalax.0154s0011, Kalax.0061s0093, Kalax.0318s0036, Kalax.0425s0011, Kalax.0002s0094, Kalax.0267s0013, Kalax.0112s0006, Kalax.0069s0098, Kalax.0304s0044, Kalax.0166s0003, Kalax.0312s0010, Kalax.0748s0008, Kalax.0286s0018, Kalax.0712s0003, Kalax.0268s0001, Kalax.0330s0042, Kalax.0103s0054, Kalax.1115s0006, Kalax.0018s0115, Kalax.0572s0019, Kalax.0466s0020,
Kalax.0516s0007, Kalax.0232s0010, Kalax.0141s0023, Kalax.0565s0030, Kalax.0085s0088, Kalax.0464s0040, Kalax.0041s0135, Kalax.0102s0090, Kalax.1231s0001, Kalax.0147s0067, Kalax.0901s0005, Kalax.0408s0038, Kalax.0112s0033, Kalax.0026s0020, Kalax.0596s0005, Kalax.0190s0004, Kalax.0017s0209, Kalax.0281s0015, Kalax.0581s0005, Kalax.0036s0065, Kalax.0035s0137, Kalax.1111s0003, Kalax.0181s0001, Kalax.1032s0007, Kalax.0146s0006,
Kalax.0395s0011, Kalax.0118s0046, Kalax.0118s0070, Kalax.0493s0040, Kalax.0124s0069, Kalax.0003s0291, Kalax.0003s0257, Kalax.0226s0055, Kalax.0217s0018, Kalax.0080s0002, Kalax.0050s0111, Kalax.0084s0090, Kalax.0637s0013, Kalax.0835s0002, Kalax.1373s0004, Kalax.0069s0002, Kalax.0633s0018, Kalax.0044s0160, Kalax.0005s0045, Kalax.0023s0104, Kalax.0161s0061, Kalax.0216s0038, Kalax.1329s0004, Kalax.0560s0014, Kalax.0149s0018,
Kalax.0104s0088, Kalax.0287s0009, Kalax.0006s0187, Kalax.0597s0014, Kalax.0280s0044, Kalax.1075s0009, Kalax.0114s0018, Kalax.1454s0003, Kalax.1489s0004, Kalax.0525s0008, Kalax.0075s0011, Kalax.0708s0017, Kalax.0195s0025, Kalax.0486s0008, Kalax.0061s0139, Kalax.0062s0055, Kalax.0549s0019, Kalax.0292s0020, Kalax.1139s0006, Kalax.0028s0008, Kalax.0056s0024, Kalax.0836s0006, Kalax.0247s0008, Kalax.0039s0113, Kalax.1117s0009,
Kalax.0554s0005, Kalax.0137s0070, Kalax.0813s0002, Kalax.0406s0026, Kalax.0292s0026, Kalax.0449s0027, Kalax.0346s0020, Kalax.0034s0063, Kalax.0474s0027, Kalax.0104s0008, Kalax.0136s0006, Kalax.0296s0027, Kalax.0754s0013, Kalax.0200s0008, Kalax.0938s0007, Kalax.0003s0079, Kalax.0049s0032, Kalax.0473s0023, Kalax.0064s0103, Kalax.0411s0014, Kalax.0074s0026, Kalax.0372s0005, Kalax.0027s0160, Kalax.0145s0006, Kalax.0328s0035,
Kalax.0074s0020, Kalax.0907s0011, Kalax.0151s0012, Kalax.0102s0050, Kalax.0132s0072, Kalax.0875s0004, Kalax.0632s0003, Kalax.0047s0064, Kalax.0711s0025, Kalax.0899s0011, Kalax.0374s0011, Kalax.0434s0022, Kalax.0014s0109, Kalax.1506s0001, Kalax.0053s0122, Kalax.0145s0029, Kalax.0027s0011, Kalax.0154s0007, Kalax.0108s0071, Kalax.0022s0196, Kalax.0011s0218, Kalax.0351s0042, Kalax.1027s0006, Kalax.0054s0054, Kalax.0025s0130,
Kalax.0418s0037, Kalax.0120s0053, Kalax.0015s0131, Kalax.0143s0063, Kalax.0479s0027, Kalax.0742s0011, Kalax.0124s0057, Kalax.0023s0132, Kalax.0034s0138, Kalax.0273s0001, Kalax.0253s0060, Kalax.0807s0012, Kalax.0168s0029, Kalax.0528s0015, Kalax.0555s0029, Kalax.0115s0056, Kalax.0027s0119, Kalax.0154s0008, Kalax.1541s0004, Kalax.0189s0055, Kalax.0053s0128, Kalax.0199s0065, Kalax.0136s0046, Kalax.0189s0010, Kalax.0091s0044

Regulon: Kalax.0033s0033 targets
